Pyruvate fermentation in Listeria grayi DSM 20601

Class: Fermentation. Proteins placed by automatic annotation (unreviewed entries).

Sub-pathway: formate from pyruvate
Step 1 of 1: formate C-acetyltransferase (EC 2.3.1.54). Genes: pflB (HMPREF0556_12404, D7UZF4)
  formate + acetyl-CoA = pyruvate + CoA [RHEA:11844]
